One subsystem of Gut microbiome atlas model msp_0980, a genome-scale metabolic model of unclassified Prevotella (metagenomic species pangenome msp_0980): 8 reactions.
The model file names no subsystems; reactions are grouped by the subsystem or pathway that their identifiers have in BiGG, VMH, KEGG or MetaCyc, so a group may be only a fragment of its pathway.

1. 4-Hydroxy-2-oxoglutarate glyoxylate-lyase, EC 4.1.3.16, 4.1.1.3, 4.1.2.14
   4-Hydroxy-2-oxoglutarate -> Pyruvate + Glyoxalate  (cytosol)

2. Glycolate:NAD+ oxidoreductase, EC 1.1.1.26, 1.1.1.29
   NADH + Glyoxalate + H+ -> NAD + Glycolate  (cytosol)

3. (S)-2-Hydroxy-acid:oxygen 2-oxidoreductase, EC 1.1.3.15
   O2 + Glycolate -> H2O2 + Glyoxalate  (cytosol)

4. glycine synthase, EC 2.1.2.10
   NAD + Glycine + Tetrahydrofolate <-> NADH + CO2 + NH3 + 5-10-Methylenetetrahydrofolate  (cytosol)

5. glycolaldehyde:NAD+ oxidoreductase, EC 1.2.1.21
   H2O + NAD + Glycolaldehyde -> NADH + 2 H+ + Glycolate  (cytosol)

6. 2-Phosphoglycolate phosphohydrolase, EC 3.1.3.18
   H2O + 2-Phosphoglycolate -> Phosphate + H+ + Glycolate  (cytosol)

7. (3R)-3-Hydroxybutanoyl-CoA hydro-lyase, EC 4.2.1.55
   (R)-3-Hydroxybutanoyl-CoA <-> H2O + Crotonyl-CoA  (cytosol)

8. L-Glutamate:ferredoxin oxidoreductase (transaminating), EC 1.4.7.1
   2-Oxoglutarate + L-Glutamine + 2 H+ + 2 Reducedferredoxin -> 2 L-Glutamate + 2 Oxidizedferredoxin  (cytosol)

Subsystem: Glyoxylate and dicarboxylate metabolism